# Pantothenate and CoA biosynthesis - Actinospongiicola halichondriae
KEGG pathway ahai00770
Organism: Actinospongiicola halichondriae (Prokaryotes > Bacteria > Actinomycetota > Actinospongiicola)
Derived from the reference map by orthology, which does not show that the pathway is active here.
Only part of this genome's gene assignments is listed here.
Class: Metabolism > Metabolism of cofactors and vitamins

Pantothenate biosynthesis, valine/L-aspartate => pantothenate (module M00119, complete in this genome)
1. L-Valine <=> 3-Methyl-2-oxobutanoic acid. Reaction R01214.
2. 3-Methyl-2-oxobutanoic acid => 2-Dehydropantoate. 5,10-Methylenetetrahydrofolate + 3-Methyl-2-oxobutanoic acid + H2O <=> Tetrahydrofolate + 2-Dehydropantoate (R01226, EC 2.1.2.11). Catalysed by 3-methyl-2-oxobutanoate hydroxymethyltransferase: panB (AB8619_18115).
3. 2-Dehydropantoate <=> (R)-Pantoate. Reaction R02472.
4. New starting compound: L-Aspartate => beta-Alanine. L-Aspartate <=> beta-Alanine + CO2 (R00489, EC 4.1.1.11). Catalysed by aspartate 1-decarboxylase: panD (AB8619_02100).
5. (R)-Pantoate + beta-Alanine => Pantothenate. ATP + (R)-Pantoate + beta-Alanine <=> AMP + Diphosphate + Pantothenate (R02473, EC 6.3.2.1). Catalysed by pantoate--beta-alanine ligase: panC (AB8619_02095).

Further reactions
* Pantothenate => D-4'-Phosphopantothenate. ATP + Pantothenate <=> ADP + D-4'-Phosphopantothenate (R03018, EC 2.7.1.33). Catalysed by type I pantothenate kinase: coaA (AB8619_06360).
* Dephospho-CoA => CoA. ATP + Dephospho-CoA <=> ADP + CoA (R00130, EC 2.7.1.24). Catalysed by dephospho-CoA kinase: coaE (AB8619_07030).
* 3-Aminopropanal => beta-Alanine. 3-Aminopropanal + NAD+ + H2O <=> beta-Alanine + NADH + H+ (R00904, EC 1.2.1.3). Catalysed by aldehyde dehydrogenase (NAD+): AB8619_01885.
* Pyruvate => (S)-2-Acetolactate. (S)-2-Acetolactate + CO2 <=> 2 Pyruvate (R00226, EC 2.2.1.6). Catalysed by acetolactate synthase I/III small subunit: ilvN (AB8619_13020).
* (S)-2-Acetolactate => (R)-2,3-Dihydroxy-3-methylbutanoate. (R)-2,3-Dihydroxy-3-methylbutanoate + NADP+ <=> (S)-2-Acetolactate + NADPH + H+ (R04439, EC 1.1.1.86). Catalysed by ketol-acid reductoisomerase: ilvC (AB8619_13015).
* (R)-2,3-Dihydroxy-3-methylbutanoate => 3-Methyl-2-oxobutanoic acid. (R)-2,3-Dihydroxy-3-methylbutanoate <=> 3-Methyl-2-oxobutanoic acid + H2O (R04441, EC 4.2.1.9). Catalysed by dihydroxy-acid dehydratase: ilvD (AB8619_01285).
* Pantetheine => Pantetheine 4'-phosphate. ATP + Pantetheine <=> ADP + Pantetheine 4'-phosphate (R02971, EC 2.7.1.33). Catalysed by type I pantothenate kinase: coaA.
* N-((R)-Pantothenoyl)-L-cysteine => (R)-4'-Phosphopantothenoyl-L-cysteine. ATP + N-((R)-Pantothenoyl)-L-cysteine <=> ADP + (R)-4'-Phosphopantothenoyl-L-cysteine (R04391, EC 2.7.1.33). Catalysed by type I pantothenate kinase: coaA.

Modules complete in this genome
* Valine/isoleucine biosynthesis, pyruvate => valine / 2-oxobutanoate => isoleucine (M00019)
* Pantothenate biosynthesis, valine/L-aspartate => pantothenate (M00119)
* Coenzyme A biosynthesis, pantothenate => CoA (M00120)
